Organism: Bemisia tabaci. Proteins placed by automatic annotation (unreviewed entries).

Sub-pathway: 7,8-dihydroneopterin triphosphate from GTP
Step 1 of 1: GTP cyclohydrolase I (EC 3.5.4.16). Genes: A0A7S5HG72
  GTP + H2O = 7,8-dihydroneopterin 3'-triphosphate + formate + H(+) [RHEA:17473]

Pathway: 7,8-dihydroneopterin triphosphate biosynthesis (cofactor biosynthesis) in Bemisia tabaci.
